Organism: Azospirillum palustre. Proteins placed by automatic annotation (unreviewed entries).

Sub-pathway: phosphatidylethanolamine from CDP-diacylglycerol
Step 2 of 2: phosphatidylserine decarboxylase (EC 4.1.1.65). Genes: psd (CRT60_25825, A0A2B8B7T0)
  a 1,2-diacyl-sn-glycero-3-phospho-L-serine + H(+) = a 1,2-diacyl-sn-glycero-3-phosphoethanolamine + CO2 [RHEA:20828]

Pathway: phosphatidylethanolamine biosynthesis (phospholipid metabolism) in Azospirillum palustre.
